Thiamine biosynthesis in Hydrogenophilus thermoluteolus TH-1

Genome GCF_003574215.1 (Other_Proteobacteria); 7 of 11 orthologous groups present.

- ThiC, 4-amino-2-methyl-5-hydroxymethylpyrimidine (HMP) synthase ThiC (COG0422; EC 4.1.99.17): HPTL_RS09255 (WP_119335723.1, 641 aa)
  5-amino-1-(5-phospho-beta-D-ribosyl)imidazole + S-adenosyl-L-methionine = 4-amino-2-methyl-5-(phosphooxymethyl)pyrimidine + CO + 5'-deoxyadenosine + formate + L-methionine + 3 H(+)
- ThiD, Hydroxymethylpyrimidine/phosphomethylpyrimidine kinase (COG0351; EC 2.7.1.49;EC 2.7.4.7): HPTL_RS09950 (WP_119335837.1, 307 aa)
  4-amino-5-hydroxymethyl-2-methylpyrimidine + ATP = 4-amino-2-methyl-5-(phosphooxymethyl)pyrimidine + ADP + H(+); 4-amino-2-methyl-5-(phosphooxymethyl)pyrimidine + ATP = 4-amino-2-methyl-5-(diphosphooxymethyl)pyrimidine + ADP
- ThiS, Sulfur carrier protein ThiS (COG2104): HPTL_RS00615 (WP_119334241.1, 73 aa)
- ThiE, Thiamine monophosphate synthase (COG0352; EC 2.5.1.3): HPTL_RS02820 (WP_119334620.1, 345 aa), HPTL_RS09295 (WP_119335730.1, 236 aa)
  (1) 2-[(2R,5Z)-2-carboxy-4-methylthiazol-5(2H)-ylidene]ethyl phosphate + 4-amino-2-methyl-5-(diphosphooxymethyl)pyrimidine + 2 H(+) = thiamine phosphate + CO2 + diphosphate. (2) 2-(2-carboxy-4-methylthiazol-5-yl)ethyl phosphate + 4-amino-2-methyl-5-(diphosphooxymethyl)pyrimidine + 2 H(+) = thiamine phosphate + CO2 + diphosphate. (3) 4-methyl-5-(2-phosphooxyethyl)-thiazole + 4-amino-2-methyl-5-(diphosphooxymethyl)pyrimidine + H(+) = thiamine phosphate + diphosphate
- ThiI, Adenylyl- and sulfurtransferase ThiI (COG0301; EC 2.8.1.4): HPTL_RS10550 (WP_119335938.1, 485 aa)
  [ThiI sulfur-carrier protein]-S-sulfanyl-L-cysteine + a uridine in tRNA + 2 reduced [2Fe-2S]-[ferredoxin] + ATP + H(+) = [ThiI sulfur-carrier protein]-L-cysteine + a 4-thiouridine in tRNA + 2 oxidized [2Fe-2S]-[ferredoxin] + AMP + diphosphate
- ThiG, Thiazole synthase ThiGH, ThiG subunit (COG2022; EC 2.8.1.10): HPTL_RS00610 (WP_119334240.1, 273 aa)
  [ThiS sulfur-carrier protein]-C-terminal-Gly-aminoethanethioate + 2-iminoacetate + 1-deoxy-D-xylulose 5-phosphate = [ThiS sulfur-carrier protein]-C-terminal Gly-Gly + 2-[(2R,5Z)-2-carboxy-4-methylthiazol-5(2H)-ylidene]ethyl phosphate + 2 H2O + H(+)
- ThiL, Thiamine monophosphate kinase (COG0611; EC 2.7.4.16): HPTL_RS09855 (WP_119335819.1, 352 aa)
  thiamine phosphate + ATP = thiamine diphosphate + ADP
Not found in this genome: ThiH (COG1060), ThiM (COG2145), ThiN (COG1564), ThiR (COG1992)
